One subsystem of model_VN_M9_vio-o2 (27410/group-assignment-2021-group_1_vibrio_natriegens_2021), a genome-scale metabolic model of Vibrio natriegens NBRC 15636 = ATCC 14048 = DSM 759: 3 reactions and 5 genes.
The model file names no subsystems; reactions are grouped by the subsystem or pathway that their identifiers have in BiGG, VMH, KEGG or MetaCyc, so a group may be only a fragment of its pathway.

- H+ [periplasm] + 3 Hydroxyphenylacetic acid [periplasm] -> H+ [cytosol] + 3 Hydroxyphenylacetic acid [cytosol]. HPA permease, encoded by WP_020334426.1.
- H+ + NADH + O2 + 3 Hydroxyphenylacetic acid -> H2O + NAD+ + 3-4-Dihydroxyphenylacetate in the cytosol. HPA monooxygenase (EC 1.14.14.9), encoded by WP_020335114.1.
- Phenylacetic acid [extracellular space] <-> Phenylacetic acid [periplasm]. Phenylacetic acid transport via outer membrane porin, encoded by WP_020333911.1 or WP_020334970.1 or WP_020335310.1.

Genes: WP_020334426.1, WP_020335114.1, WP_020333911.1, WP_020334970.1, WP_020335310.1

Subsystem: Aromatic Acid Breakdown